Thiamine diphosphate biosynthesis in Pyrus ussuriensis x Pyrus communis

Class: Cofactor biosynthesis. Proteins placed by automatic annotation (unreviewed entries).

Sub-pathway: 4-methyl-5-(2-phosphoethyl)-thiazole from 5-(2-hydroxyethyl)-4-methylthiazole
Step 1 of 1: hydroxyethylthiazole kinase (EC 2.7.1.50). Genes: D8674_010197 (A0A5N5FMX4), D8674_017448 (A0A5N5HDR6)
  5-(2-hydroxyethyl)-4-methylthiazole + ATP = 4-methyl-5-(2-phosphooxyethyl)-thiazole + ADP + H(+) [RHEA:24212]

Sub-pathway: thiamine diphosphate from thiamine
Step 1 of 1: thiamine diphosphokinase (EC 2.7.6.2). Genes: D8674_004873 (A0A5N5FPT7)
  thiamine + ATP = thiamine diphosphate + AMP + H(+) [RHEA:11576]

Sub-pathway: thiamine phosphate from 4-amino-2-methyl-5-diphosphomethylpyrimidine and 4-methyl-5-(2-phosphoethyl)-thiazole
Step 1 of 1: thiamine phosphate synthase (EC 2.5.1.3). Genes: D8674_040723 (A0A5N5FSA2)
  4-methyl-5-(2-phosphooxyethyl)-thiazole + 4-amino-2-methyl-5-(diphosphooxymethyl)pyrimidine + H(+) = thiamine phosphate + diphosphate [RHEA:22328]
  2-(2-carboxy-4-methylthiazol-5-yl)ethyl phosphate + 4-amino-2-methyl-5-(diphosphooxymethyl)pyrimidine + 2 H(+) = thiamine phosphate + CO2 + diphosphate [RHEA:47848]
  2-[(2R,5Z)-2-carboxy-4-methylthiazol-5(2H)-ylidene]ethyl phosphate + 4-amino-2-methyl-5-(diphosphooxymethyl)pyrimidine + 2 H(+) = thiamine phosphate + CO2 + diphosphate [RHEA:47844]
Step 1 of 1: thiamine phosphate synthase (EC 2.5.1.3); hydroxymethylpyrimidine kinase (EC 2.7.1.49). Genes: D8674_039372 (A0A5N5GXS4)
  4-methyl-5-(2-phosphooxyethyl)-thiazole + 4-amino-2-methyl-5-(diphosphooxymethyl)pyrimidine + H(+) = thiamine phosphate + diphosphate [RHEA:22328]
  2-(2-carboxy-4-methylthiazol-5-yl)ethyl phosphate + 4-amino-2-methyl-5-(diphosphooxymethyl)pyrimidine + 2 H(+) = thiamine phosphate + CO2 + diphosphate [RHEA:47848]
  2-[(2R,5Z)-2-carboxy-4-methylthiazol-5(2H)-ylidene]ethyl phosphate + 4-amino-2-methyl-5-(diphosphooxymethyl)pyrimidine + 2 H(+) = thiamine phosphate + CO2 + diphosphate [RHEA:47844]
  4-amino-5-hydroxymethyl-2-methylpyrimidine + ATP = 4-amino-2-methyl-5-(phosphooxymethyl)pyrimidine + ADP + H(+) [RHEA:23096]
Step 1 of 1: thiamine phosphate synthase (EC 2.5.1.3). Genes: D8674_033188 (A0A5N5HP29)
  2-(2-carboxy-4-methylthiazol-5-yl)ethyl phosphate + 4-amino-2-methyl-5-(diphosphooxymethyl)pyrimidine + 2 H(+) = thiamine phosphate + CO2 + diphosphate [RHEA:47848]
  2-[(2R,5Z)-2-carboxy-4-methylthiazol-5(2H)-ylidene]ethyl phosphate + 4-amino-2-methyl-5-(diphosphooxymethyl)pyrimidine + 2 H(+) = thiamine phosphate + CO2 + diphosphate [RHEA:47844]
  4-methyl-5-(2-phosphooxyethyl)-thiazole + 4-amino-2-methyl-5-(diphosphooxymethyl)pyrimidine + H(+) = thiamine phosphate + diphosphate [RHEA:22328]

Not placed at a step:
Other members. Genes: D8674_022838 (A0A5N5GSR4)
